A KEGG organism pathway
Organism: Cellvibrio japonicus (Prokaryotes > Bacteria > other Gammaproteobacteria > Cellvibrio)
The steps and any description are KEGG's general ones. This genome's genes are matched to them by orthology.

Reactions:
1-Hydroxymethylnaphthalene => 1-Naphthaldehyde. 1-Hydroxymethylnaphthalene + NAD+ <=> 1-Naphthaldehyde + NADH + H+ (R06917, EC 1.1.1.1). Catalysed by S-(hydroxymethyl)glutathione dehydrogenase / alcohol dehydrogenase: adhC (CJA_3340).
(2-Naphthyl)methanol => 2-Naphthaldehyde. (2-Naphthyl)methanol + NAD+ <=> 2-Naphthaldehyde + NADH + H+ (R06927, EC 1.1.1.1). Catalysed by S-(hydroxymethyl)glutathione dehydrogenase / alcohol dehydrogenase: adhC.

This pathway is Naphthalene degradation - Cellvibrio japonicus.
KEGG pathway cja00626
Class: Metabolism > Xenobiotics biodegradation and metabolism
